DTTP biosynthesis in Riemerella anatipestifer ATCC 11845 = DSM 15868

Class: Pyrimidine metabolism. Proteins placed by automatic annotation (unreviewed entries).

Member: thymidylate synthase (EC 2.1.1.45). Genes: thyA (RA0C_0840, E4T9U1)
  dUMP + (6R)-5,10-methylene-5,6,7,8-tetrahydrofolate = 7,8-dihydrofolate + dTMP [RHEA:12104]
